Pathway: Lysine biosynthesis - Dyella stictolepturae 20L07
KEGG pathway dsg00300
Organism: Dyella stictolepturae 20L07 (Prokaryotes > Bacteria > other Gammaproteobacteria > Lysobacterales)
Derived from the reference map by orthology, which does not show that the pathway is active here.
Only part of this genome's gene assignments is listed here.
Class: Metabolism > Amino acid metabolism

Reactions:
(2S,4S)-4-Hydroxy-2,3,4,5-tetrahydrodipicolinate => 2,3,4,5-Tetrahydrodipicolinate. 2,3,4,5-Tetrahydrodipicolinate + NAD+ + H2O <=> (2S,4S)-4-Hydroxy-2,3,4,5-tetrahydrodipicolinate + NADH + H+ (R04198, EC 1.17.1.8). Catalysed by 4-hydroxy-tetrahydrodipicolinate reductase: dapB (ACQZ29_06520).
(2S,4S)-4-Hydroxy-2,3,4,5-tetrahydrodipicolinate => 2,3,4,5-Tetrahydrodipicolinate. 2,3,4,5-Tetrahydrodipicolinate + NADP+ + H2O <=> (2S,4S)-4-Hydroxy-2,3,4,5-tetrahydrodipicolinate + NADPH + H+ (R04199, EC 1.17.1.8). Catalysed by 4-hydroxy-tetrahydrodipicolinate reductase: dapB.
2,3,4,5-Tetrahydrodipicolinate => N-Succinyl-2-L-amino-6-oxoheptanedioate. Succinyl-CoA + 2,3,4,5-Tetrahydrodipicolinate + H2O <=> CoA + N-Succinyl-2-L-amino-6-oxoheptanedioate (R04365, EC 2.3.1.117). Catalysed by 2,3,4,5-tetrahydropyridine-2,6-dicarboxylate N-succinyltransferase: dapD (ACQZ29_12285).
